# Protein homeostasis > ubiquitin-proteasome system > membrane-associated protein degradation > ER-associated protein degradation (ERAD) > HRD1 E3 ubiquitin ligase complex > E3 ubiquitin ligase component HRD1

Organism: Phyllostachys edulis
Source: MapMan bin assignment (PLAZA 5.0)

Genes assigned to this bin (2):
- PH02Gene18386
- PH02Gene28027

Identifier: 19.2.4.2.1.1
Parent bin: Protein homeostasis > ubiquitin-proteasome system > membrane-associated protein degradation > ER-associated protein degradation (ERAD) > HRD1 E3 ubiquitin ligase complex
